A KEGG organism pathway
Organism: Erysipelothrix rhusiopathiae Fujisawa (Prokaryotes > Bacteria > other Bacillota > Erysipelothrix)
The steps and any description are KEGG's general ones. This genome's genes are matched to them by orthology.

[Reactions]
- Catechol => 2-Hydroxymuconate semialdehyde. Catechol + Oxygen <=> 2-Hydroxymuconate semialdehyde (R00816, EC 1.13.11.2). Catalysed by catechol 2,3-dioxygenase: ERH_0031.
- Acetoacetyl-CoA => Acetyl-CoA. 2 Acetyl-CoA <=> CoA + Acetoacetyl-CoA (R00238, EC 2.3.1.9). Catalysed by acetyl-CoA C-acetyltransferase: atoB (ERH_1639).
- Glutaconyl-1-CoA => Crotonoyl-CoA. Glutaconyl-1-CoA <=> Crotonoyl-CoA + CO2 (R03028, EC 1.3.8.6, 7.2.4.5). Catalysed by carboxybiotin decarboxylase: oadB (ERH_0758); glutaconyl-CoA/methylmalonyl-CoA decarboxylase subunit gamma: ERH_0757; glutaconyl-CoA/methylmalonyl-CoA decarboxylase subunit delta: oadG (ERH_0756).
- 3-Sulfocatechol => 2-Hydroxymuconate. 3-Sulfocatechol + Oxygen + H2O <=> 2-Hydroxymuconate + Sulfite (R07795, EC 1.13.11.2). Catalysed by catechol 2,3-dioxygenase: ERH_0031.

This pathway is Benzoate degradation - Erysipelothrix rhusiopathiae Fujisawa.
KEGG pathway erh00362
Class: Metabolism > Xenobiotics biodegradation and metabolism
